Organism: Eubucco bourcierii. Proteins placed by automatic annotation (unreviewed entries).

Member: UDP-glucose--hexose-1-phosphate uridylyltransferase (EC 2.7.7.12). Genes: Galt (EUBBOU_R07381, A0A7K8X422)
  alpha-D-galactose 1-phosphate + UDP-alpha-D-glucose = alpha-D-glucose 1-phosphate + UDP-alpha-D-galactose [RHEA:13989]
Member: UDP-glucose 4-epimerase (EC 5.1.3.2); UDP-N-acetylglucosamine 4-epimerase (EC 5.1.3.7). Genes: Gale (EUBBOU_R07942, A0A7K8XKI6)
  UDP-alpha-D-glucose = UDP-alpha-D-galactose [RHEA:22168]
  UDP-N-acetyl-alpha-D-glucosamine = UDP-N-acetyl-alpha-D-galactosamine [RHEA:20517]
Member: aldose 1-epimerase (EC 5.1.3.3). Genes: Galm (EUBBOU_R08893, A0A7K8XZU7)
  alpha-D-galactose = beta-D-galactose [RHEA:28675]

Pathway: galactose metabolism (carbohydrate metabolism) in Eubucco bourcierii.
